L-arginine biosynthesis in Clostridium sartagoforme

Class: Amino-acid biosynthesis. Proteins placed by automatic annotation (unreviewed entries).

Sub-pathway: N(2)-acetyl-L-ornithine from L-glutamate
Step 1 of 4: amino-acid N-acetyltransferase (EC 2.3.1.1); glutamate N-acetyltransferase (EC 2.3.1.35). Genes: argJ (E5347_13740, A0A4S2DGM6)
  L-glutamate + acetyl-CoA = N-acetyl-L-glutamate + CoA + H(+) [RHEA:24292]
  N(2)-acetyl-L-ornithine + L-glutamate = N-acetyl-L-glutamate + L-ornithine [RHEA:15349]
Step 2 of 4: acetylglutamate kinase (EC 2.7.2.8). Genes: argB (E5347_13735, A0A4S2DJ45)
  N-acetyl-L-glutamate + ATP = N-acetyl-L-glutamyl 5-phosphate + ADP [RHEA:14629]
Step 3 of 4: N-acetyl-gamma-glutamyl-phosphate reductase (EC 1.2.1.38). Genes: argC (E5347_13750, A0A4S2DFW3)
  N-acetyl-L-glutamate 5-semialdehyde + phosphate + NADP(+) = N-acetyl-L-glutamyl 5-phosphate + NADPH + H(+) [RHEA:21588]
Step 4 of 4: acetylornithine transaminase (EC 2.6.1.11). Genes: argD (E5347_13730, A0A4S2DJ32)
  N(2)-acetyl-L-ornithine + 2-oxoglutarate = N-acetyl-L-glutamate 5-semialdehyde + L-glutamate [RHEA:18049]

Sub-pathway: carbamoyl phosphate from bicarbonate
Step 1 of 1: carbamoyl-phosphate synthase (glutamine-hydrolyzing) (EC 6.3.5.5). Genes: carA (E5347_14500, A0A4S2DIJ1)
  hydrogencarbonate + L-glutamine + 2 ATP + H2O = carbamoyl phosphate + L-glutamate + 2 ADP + phosphate + 2 H(+) [RHEA:18633]
  L-glutamine + H2O = L-glutamate + NH4(+) [RHEA:15889]
Step 1 of 1: carbamoyl-phosphate synthase (glutamine-hydrolyzing) (EC 6.3.5.5); carbamoyl-phosphate synthase (ammonia) (EC 6.3.4.16). Genes: carB (E5347_14495, A0A4V3RKQ6)
  hydrogencarbonate + L-glutamine + 2 ATP + H2O = carbamoyl phosphate + L-glutamate + 2 ADP + phosphate + 2 H(+) [RHEA:18633]
  hydrogencarbonate + NH4(+) + 2 ATP = carbamoyl phosphate + 2 ADP + phosphate + 2 H(+) [RHEA:18029]

Sub-pathway: L-arginine from L-ornithine and carbamoyl phosphate
Step 2 of 3: argininosuccinate synthase (EC 6.3.4.5). Genes: argG (E5347_13760, A0A4S2DFV9)
  L-citrulline + L-aspartate + ATP = 2-(N(omega)-L-arginino)succinate + AMP + diphosphate + H(+) [RHEA:10932]
Step 3 of 3: argininosuccinate lyase (EC 4.3.2.1). Genes: argH (E5347_13755, A0A4S2DFW0)
  2-(N(omega)-L-arginino)succinate = fumarate + L-arginine [RHEA:24020]

Not placed at a step:
Other members. Genes: argR (E5347_05845, A0A4S2DTG4)
